Pyridoxal 5'-phosphate salvage in Oceanicola granulosus HTCC2516

Class: Cofactor metabolism. Proteins placed by automatic annotation (unreviewed entries).

Sub-pathway: pyridoxal 5'-phosphate from pyridoxine 5'-phosphate
Step 1 of 1: pyridoxal 5'-phosphate synthase (EC 1.4.3.5). Genes: pdxH (OG2516_03785, Q2CG54)
  pyridoxine 5'-phosphate + O2 = pyridoxal 5'-phosphate + H2O2 [RHEA:15149]
  pyridoxamine 5'-phosphate + O2 + H2O = pyridoxal 5'-phosphate + H2O2 + NH4(+) [RHEA:15817]
